2-deoxy-D-ribose 1-phosphate degradation in Acetomicrobium mobile DSM 13181

Class: Carbohydrate degradation. Proteins placed by automatic annotation (unreviewed entries).

Sub-pathway: D-glyceraldehyde 3-phosphate and acetaldehyde from 2-deoxy-alpha-D-ribose 1-phosphate
Step 2 of 2: deoxyribose-phosphate aldolase (EC 4.1.2.4). Genes: deoC (Anamo_1368, I4BXH0)
  2-deoxy-D-ribose 5-phosphate = D-glyceraldehyde 3-phosphate + acetaldehyde [RHEA:12821]
